2-deoxy-D-ribose 1-phosphate degradation in Streptobacillus moniliformis DSM 12112

Class: Carbohydrate degradation. Proteins placed by automatic annotation (unreviewed entries).

Sub-pathway: D-glyceraldehyde 3-phosphate and acetaldehyde from 2-deoxy-alpha-D-ribose 1-phosphate
Step 2 of 2: deoxyribose-phosphate aldolase (EC 4.1.2.4). Genes: deoC (Smon_0509, D1AXG3)
  2-deoxy-D-ribose 5-phosphate = D-glyceraldehyde 3-phosphate + acetaldehyde [RHEA:12821]
